One subsystem of Gut microbiome atlas model msp_0875, a genome-scale metabolic model of unclassified Bacteroides (metagenomic species pangenome msp_0875): 5 reactions.
The model file names no subsystems; reactions are grouped by the subsystem or pathway that their identifiers have in BiGG, VMH, KEGG or MetaCyc, so a group may be only a fragment of its pathway.

1. Ammonia:(acceptor) oxidoreductase, EC 1.7.1.10, 1.7.99.1
   NADH + 2 H+ + Hydroxylamine → H2O + NAD + NH3  (cytosol)

2. Nitrile aminohydrolase, EC 3.5.5.1, 3.5.5.2, 3.5.5.5, 3.5.5.7
   2 H2O + R-CN ⇌ NH3 + Carboxylic acid  (cytosol)

3. ATP:carbamate phosphotransferase, EC 2.7.2.2
   ADP + Carbamoylphosphate → ATP + H+ + Carbamate  (cytosol)

4. Ferrocytochrome-c:oxygen oxidoreductase, EC 1.7.2.1
   2 H+ + Nitrite + Cytochrome c2+ → H2O + Cytochrome c3+ + NO  (cytosol)

5. ammonia:ferricytochrome-c oxidoreductase, EC 1.7.2.2
   2 H2O + NH3 + 6 Cytochrome c3+ → 8 H+ + Nitrite + 6 Cytochrome c2+  (cytosol)

Subsystem: Nitrogen metabolism